Phosphonate and phosphinate metabolism - Penicillium oxalicum
KEGG pathway pou00440
Organism: Penicillium oxalicum (Eukaryotes > Fungi > Ascomycetes > Eurotiomycetes)
Projected from a reference pathway through KEGG orthologs, so not all of it need apply to this organism.
Only part of this genome's gene assignments is listed here.
Class: Metabolism > Metabolism of other amino acids

Natural products containing carbon-phosphorous bonds, so-called C-P compounds, are derivatives of phosphonate and phosphinate with substitution of alkyl group for hydrogen of phosphorus-hydrogen bonds. C-P compounds have been found in many organisms, but only protists and bacteria, mostly Actinobacteria, have biosynthetic capacity. A common reaction in the biosynthetic pathway is C-P bond forming reaction from phosphoenolpyruvate (PEP) to phosphonopyruvate (PnPy) catalyzed by PEP phosphomutase. 2-Aminoethylphosphonate (AEP) is the most abundant C-P compound in the natural world. AEP derivatives include phosphonoprotein, phosphonoglycan, and phosphonolipid. Other known C-P compounds are bioactive substances used in medicine (antibiotics) and agriculture (herbicide) such as fosfomycin, FR-33289, rhizocticin, and bialaphos.

Reactions:
2-Aminoethylphosphonate => CMP-2-aminoethylphosphonate. CTP + 2-Aminoethylphosphonate <=> Diphosphate + CMP-2-aminoethylphosphonate (R04247, EC 2.7.7.14). Catalysed by ethanolamine-phosphate cytidylyltransferase: POX_a00902.
CMP-2-aminoethylphosphonate => Diacylglyceryl-2-aminoethylphosphonate. CMP-2-aminoethylphosphonate + 1,2-Diacyl-sn-glycerol <=> CMP + Diacylglyceryl-2-aminoethylphosphonate (R04920, EC 2.7.8.1). Catalysed by ethanolaminephosphotransferase: POX_g08805, POX_h09847.
N-Trimethyl-2-aminoethylphosphonate => CMP-N-trimethyl-2-aminoethylphosphonate. CTP + N-Trimethyl-2-aminoethylphosphonate <=> Diphosphate + CMP-N-trimethyl-2-aminoethylphosphonate (R02590, EC 2.7.7.15). Catalysed by choline-phosphate cytidylyltransferase: POX_d05994.
